MapMan bin: Cell cycle organisation > mitosis and meiosis > sister chromatid separation > cohesin dissociation
Species: Beta vulgaris
Database: MapMan bin assignment (PLAZA 5.0)
Identifier: 13.3.4.4
Parent bin: Cell cycle organisation > mitosis and meiosis > sister chromatid separation
Child terms with annotated genes: Cell cycle organisation > mitosis and meiosis > sister chromatid separation > cohesin dissociation > centromeric cohesion protection factor (SGO) (1); Cell cycle organisation > mitosis and meiosis > sister chromatid separation > cohesin dissociation > separase (ESP1) (1)

Cell cycle organisation > mitosis and meiosis > sister chromatid separation > cohesin dissociation > centromeric cohesion protection factor (SGO) (1):
EL10Ac9g22611

Cell cycle organisation > mitosis and meiosis > sister chromatid separation > cohesin dissociation > separase (ESP1) (1):
EL10Ac3g05252
